Thermogenesis - Saimiri boliviensis boliviensis (Bolivian squirrel monkey)
KEGG pathway sbq04714
Organism: Saimiri boliviensis boliviensis (Bolivian squirrel monkey) (Eukaryotes > Animals > Mammals > Primates)
The steps and any description are KEGG's general ones. This genome's genes are matched to them by orthology.
Class: Organismal Systems > Environmental adaptation

Thermogenesis is essential for warm-blooded animals, ensuring normal cellular and physiological function under conditions of environmental challenge. Thermogenesis in brown and beige adipose tissue is mainly controlled by norepinephrine, which is released from sympathetic nervous system in response to cold or dietary stimuli. The mitochondrial uncoupling protein 1 (UCP1) is responsible for the process whereby chemical energy is converted into heat in these adipocytes. Activation of these adipocytes leads to an increase in calorie consumption and is expected to improve overweight conditions, providing a potential strategy for treating obesity and its related metabolic disorders.

## Interactions and regulation (reference wiring, genes placed by orthology)
  Key: -> activation, -| inhibition, => induced expression, =| repressed expression, --- binding, -+- dissociation, ..> indirect effect, -/- lost interaction, ... state change.
  Triiodothyronine -| PRKAA1 group (PRKAA1, PRKAA2, PRKAB1, PRKAB2, PRKAG3, PRKAG1, PRKAG2) (indirect effect)
  PRKAA1 group -| L-Noradrenaline (indirect effect)
  L-Noradrenaline -> ADRB3
  ADRB3 -> GNAS/104652116 [GNAS]
  GNAS/104652116 [GNAS] -> ADCY1 group (ADCY1, ADCY2, ADCY3, ADCY4, ADCY5, ADCY6, ADCY7, ADCY8, ADCY9, ADCY10)
  ADCY1 group -> 3',5'-Cyclic AMP
  3',5'-Cyclic AMP -> PRKACA group (PRKACA, PRKACG, PRKACB, 101034152 [PKA])
  PRKACA group -> PLIN1; LIPE; CREB1 group (CREB1, CREB3L2, CREB3L1, CREB3L3, CREB3, CREB3L4, CREB5); KDM3B/KDM3A; MAP3K5 (phosphorylation)
  MAP3K5 -> MAP2K3 (phosphorylation)
  MAP2K3 -> MAPK14 group (MAPK14, MAPK13, MAPK12, MAPK11) (phosphorylation)
  MAPK14 group -> PPARGC1A; ATF2 (phosphorylation)
  PPARGC1A => UCP1
  ATF2 => PPARGC1A; FGF21; ZNF516; UCP1
  ZNF516 --- KDM1A
  KDM3B/KDM3A --- SMARCA4 group (SMARCA4, SMARCA2, SMARCB1, SMARCC1, SMARCC2, SMARCD1, SMARCD3, SMARCD2, SMARCE1, ACTB, ACTG1, ACTL6A, ACTL6B, ARID1B, ARID1A, DPF1, DPF3, 101050060 [ACTB_G1], 104651678 [ACTB_G1]); PPARG
  KDM3B/KDM3A => UCP1
  SMARCA4 group --- PPARG
  CREB1 group => ZNF516; UCP1
  PLIN1 ..> LIPE
  Anandamide -> CNR1
  CNR1 -| ADCY1 group
  2-Arachidonoylglycerol -> CNR1
  PRDM16 --- ZNF516; KDM1A
  Nicotine -| PRKAA1 group (indirect effect)
  Estradiol-17beta -| PRKAA1 group (indirect effect)
  GCG -| PRKAA1 group (indirect effect)
  BMP8A -| PRKAA1 group (indirect effect)
  Fatty acid -> UCP1
  FGF21 -> FGFR1
  FGFR1 -> FRS2
  FRS2 -> GRB2
  GRB2 -> SOS1/SOS2
  SOS1/SOS2 -> HRAS/KRAS/NRAS
  HRAS/KRAS/NRAS -> RPS6KA1 group (RPS6KA1, RPS6KA3, RPS6KA6, 101045276 [RPS6KA]) (indirect effect)
  RPS6KA1 group -| TSC1/TSC2 (phosphorylation)
  KLB --- FGFR1
  NPR1 -> 3',5'-Cyclic GMP
  3',5'-Cyclic GMP -> PRKG1/PRKG2
  PRKG1/PRKG2 -> PLIN1; LIPE; MAPK14 group (phosphorylation)
  AKT1S1 -| RPTOR; MTOR
  MTOR --- MLST8
  MTOR -> RPS6KB2/RPS6KB1 (phosphorylation)
  RPS6KB2/RPS6KB1 -> RPS6 (phosphorylation)
  RPS6 => UCP1; FGF21
  RPTOR --- MTOR

## Genes
  ADRB3 (101029188): LOW QUALITY PROTEIN: beta-3 adrenergic receptor [K04143]
  GNAS (101043452): guanine nucleotide-binding protein G(s) subunit alpha isoforms XLas isoform X1 [K04632]
  104652116: neuroendocrine secretory protein 55 [K04632]
  ADCY1 (101027981): adenylate cyclase type 1 isoform X1 [K08041; EC 4.6.1.1]
  ADCY2 (101043334): adenylate cyclase type 2 [K08042; EC 4.6.1.1]
  ADCY3 (101040601): adenylate cyclase type 3 [K08043; EC 4.6.1.1]
  ADCY4 (101044688): adenylate cyclase type 4 isoform X2 [K08044; EC 4.6.1.1]
  ADCY5 (101049747): adenylate cyclase type 5 isoform X1 [K08045; EC 4.6.1.1]
  ADCY6 (101037803): adenylate cyclase type 6 isoform X2 [K08046; EC 4.6.1.1]
  ADCY7 (101032672): adenylate cyclase type 7 isoform X1 [K08047; EC 4.6.1.1]
  ADCY8 (101034552): adenylate cyclase type 8 [K08048; EC 4.6.1.1]
  ADCY9 (101052034): adenylate cyclase type 9 isoform X2 [K08049; EC 4.6.1.1]
  ADCY10 (101048632): adenylate cyclase type 10 isoform X1 [K11265; EC 4.6.1.1]
  101034152: cAMP-dependent protein kinase catalytic subunit gamma-like [K04345; EC 2.7.11.11]
  PRKACA (101036705): cAMP-dependent protein kinase catalytic subunit alpha isoform X1 [K04345; EC 2.7.11.11]
  PRKACG (101043989): cAMP-dependent protein kinase catalytic subunit gamma isoform X1 [K04345; EC 2.7.11.11]
  PRKACB (101047300): cAMP-dependent protein kinase catalytic subunit beta isoform X1 [K04345; EC 2.7.11.11]
  CREB1 (101034085): cyclic AMP-responsive element-binding protein 1 isoform X1 [K05870]
  CREB3L2 (101042795): cyclic AMP-responsive element-binding protein 3-like protein 2 isoform X1 [K09048]
  CREB3L1 (101044974): cyclic AMP-responsive element-binding protein 3-like protein 1 [K09048]
  CREB3L3 (101036473): cyclic AMP-responsive element-binding protein 3-like protein 3 isoform X1 [K09048]
  CREB3 (101052885): cyclic AMP-responsive element-binding protein 3 [K09048]
  CREB3L4 (101041199): cyclic AMP-responsive element-binding protein 3-like protein 4 isoform X4 [K09048]
  CREB5 (101054090): cyclic AMP-responsive element-binding protein 5 isoform X1 [K09047]
  PRDM16 (101028887): PR domain zinc finger protein 16 [K22410; EC 2.1.1.367]
  ZNF516 (101052328): zinc finger protein 516 [K22411]
  KDM1A (101034653): lysine-specific histone demethylase 1A isoform X1 [K11450; EC 1.14.99.66]
  UCP1 (101044613): mitochondrial brown fat uncoupling protein 1 [K08769]
  KDM3B (101036878): lysine-specific demethylase 3B [K15601; EC 1.14.11.65]
  KDM3A (101048409): lysine-specific demethylase 3A [K15601; EC 1.14.11.65]
  SMARCA4 (101052445): transcription activator BRG1 [K11647; EC 5.6.2.-]
  SMARCA2 (101035707): probable global transcription activator SNF2L2 isoform X1 [K11647; EC 5.6.2.-]
  SMARCB1 (101037648): SWI/SNF-related matrix-associated actin-dependent regulator of chromatin subfamily B member 1 isoform X1 [K11648]
  SMARCC1 (101040225): SWI/SNF complex subunit SMARCC1 [K11649]
  SMARCC2 (101028240): SWI/SNF complex subunit SMARCC2 [K11649]
  SMARCD1 (101029512): SWI/SNF-related matrix-associated actin-dependent regulator of chromatin subfamily D member 1 isoform X2 [K11650]
  SMARCD3 (101041234): SWI/SNF-related matrix-associated actin-dependent regulator of chromatin subfamily D member 3 isoform X1 [K11650]
  SMARCD2 (101038519): SWI/SNF-related matrix-associated actin-dependent regulator of chromatin subfamily D member 2 [K11650]
  SMARCE1 (101033768): SWI/SNF-related matrix-associated actin-dependent regulator of chromatin subfamily E member 1 [K11651]
  ACTB (101037287): actin, cytoplasmic 1 [K05692]
  101050060: actin, cytoplasmic 2-like isoform X1 [K05692]
  ACTG1 (101049910): actin, cytoplasmic 2 [K05692]
  104651678: actin, cytoplasmic 1-like [K05692]
  ACTL6A (101034204): LOW QUALITY PROTEIN: actin-like protein 6A [K11340]
  ACTL6B (101051206): actin-like protein 6B isoform X1 [K11652]
  ARID1B (101044635): AT-rich interactive domain-containing protein 1B isoform X6 [K11653]
  ARID1A (101037097): AT-rich interactive domain-containing protein 1A isoform X1 [K11653]
  DPF1 (101038484): zinc finger protein neuro-d4 [K22198]
  DPF3 (101052635): zinc finger protein DPF3 isoform X1 [K22198]
  PPARG (101028278): peroxisome proliferator-activated receptor gamma [K08530]
  MAP3K5 (101034123): mitogen-activated protein kinase kinase kinase 5 [K04426; EC 2.7.11.25]
  MAP2K3 (101034633): dual specificity mitogen-activated protein kinase kinase 3 isoform X2 [K04432; EC 2.7.12.2]
  MAPK14 (101037444): mitogen-activated protein kinase 14 isoform X1 [K04441; EC 2.7.11.24]
  MAPK13 (101044137): mitogen-activated protein kinase 13 [K04441; EC 2.7.11.24]
  MAPK12 (101040899): mitogen-activated protein kinase 12 isoform X1 [K04441; EC 2.7.11.24]
  MAPK11 (101052690): mitogen-activated protein kinase 11 [K04441; EC 2.7.11.24]
  PPARGC1A (101046514): peroxisome proliferator-activated receptor gamma coactivator 1-alpha isoform X2 [K07202]
  ATF2 (101035834): cyclic AMP-dependent transcription factor ATF-2 isoform X1 [K04450]
  SIRT6 (101037109): NAD-dependent protein deacetylase sirtuin-6 isoform X2 [K11416; EC 2.3.1.286]
  FGF21 (101048392): fibroblast growth factor 21 [K22429]
  PLIN1 (101039003): perilipin-1 [K08768]
  LIPE (101052652): hormone-sensitive lipase isoform X1 [K07188; EC 3.1.1.79]
  PNPLA2 (101033046): patatin-like phospholipase domain-containing protein 2 [K16816; EC 3.1.1.3]
  MGLL (101037361): monoglyceride lipase isoform X4 [K01054; EC 3.1.1.23]
  PRKAA1 (101030830): 5'-AMP-activated protein kinase catalytic subunit alpha-1 isoform X2 [K07198; EC 2.7.11.31]
  PRKAA2 (101033212): 5'-AMP-activated protein kinase catalytic subunit alpha-2 [K07198; EC 2.7.11.31]
  PRKAB1 (101029046): 5'-AMP-activated protein kinase subunit beta-1 [K07199]
  PRKAB2 (101051388): 5'-AMP-activated protein kinase subunit beta-2 [K07199]
  PRKAG3 (101028682): 5'-AMP-activated protein kinase subunit gamma-3 isoform X1 [K07200]
  PRKAG1 (101044457): 5'-AMP-activated protein kinase subunit gamma-1 [K07200]
  PRKAG2 (101042380): 5'-AMP-activated protein kinase subunit gamma-2 [K07200]
  GCG (101041383): glucagon [K05259]
  BMP8A (101033727): bone morphogenetic protein 8A [K16622]
  CNR1 (101053389): cannabinoid receptor 1 [K04277]
  NPPA (101042923): natriuretic peptides A [K12334]
  NPPB (101042618): natriuretic peptides B [K12335]
  NPR1 (101044584): atrial natriuretic peptide receptor 1 isoform X2 [K12323; EC 4.6.1.2]
  PRKG1 (101043597): cGMP-dependent protein kinase 1 isoform X1 [K07376; EC 2.7.11.12]
  PRKG2 (101033123): cGMP-dependent protein kinase 2 isoform X1 [K19477; EC 2.7.11.12]
  KLB (101035459): beta-klotho [K22404]
  FGFR1 (101033213): fibroblast growth factor receptor 1 isoform X1 [K04362; EC 2.7.10.1]
  FRS2 (101043538): fibroblast growth factor receptor substrate 2 [K12461]
  GRB2 (101038666): growth factor receptor-bound protein 2 [K04364]
  SOS1 (101036943): son of sevenless homolog 1 [K03099]
  SOS2 (101046427): son of sevenless homolog 2 [K03099]
  HRAS (101047663): GTPase HRas isoform X2 [K02833]
  KRAS (101047035): GTPase KRas isoform X1 [K07827]
  NRAS (101036877): GTPase NRas [K07828]
  RPS6KA1 (101045905): ribosomal protein S6 kinase alpha-1 isoform X1 [K04373; EC 2.7.11.1]
  RPS6KA3 (101047213): ribosomal protein S6 kinase alpha-3 isoform X1 [K04373; EC 2.7.11.1]
  101045276: ribosomal protein S6 kinase alpha-2 [K04373; EC 2.7.11.1]
  RPS6KA6 (101035085): ribosomal protein S6 kinase alpha-6 isoform X1 [K04373; EC 2.7.11.1]
  TSC1 (101028002): hamartin isoform X1 [K07206]
  TSC2 (101031475): tuberin isoform X5 [K07207]
  RPTOR (101039601): regulatory-associated protein of mTOR [K07204]
  MTOR (101047083): serine/threonine-protein kinase mTOR [K07203; EC 2.7.11.1]
  MLST8 (101028510): target of rapamycin complex subunit LST8 isoform X1 [K08266]
  AKT1S1 (101035426): proline-rich AKT1 substrate 1 isoform X2 [K16184]
  RPS6KB2 (101033758): ribosomal protein S6 kinase beta-2 isoform X1 [K04688; EC 2.7.11.1]
  RPS6KB1 (101038541): ribosomal protein S6 kinase beta-1 isoform X1 [K04688; EC 2.7.11.1]
  RPS6 (101038852): 40S ribosomal protein S6 [K02991]
  ACSL5 (101031622): LOW QUALITY PROTEIN: long-chain-fatty-acid--CoA ligase 5 [K01897; EC 6.2.1.3]
  ACSL3 (101041309): long-chain-fatty-acid--CoA ligase 3 [K01897; EC 6.2.1.3]
  ACSL1 (101028636): long-chain-fatty-acid--CoA ligase 1 isoform X2 [K01897; EC 6.2.1.3]
  ACSL6 (101044212): long-chain-fatty-acid--CoA ligase 6 isoform X1 [K01897; EC 6.2.1.3]
  ACSL4 (101033719): long-chain-fatty-acid--CoA ligase 4 isoform X2 [K01897; EC 6.2.1.3]
  ND1 (13228911): NADH dehydrogenase subunit 1 [K03878; EC 7.1.1.2]
  ND2 (13228912): NADH dehydrogenase subunit 2 [K03879; EC 7.1.1.2]
  ND3 (13228918): NADH dehydrogenase subunit 3 [K03880; EC 7.1.1.2]
  ND4 (13228910): NADH dehydrogenase subunit 4 [K03881; EC 7.1.1.2]
  ND4L (13228919): NADH dehydrogenase subunit 4L [K03882; EC 7.1.1.2]
  ND5 (13228907): NADH dehydrogenase subunit 5 [K03883; EC 7.1.1.2]
  ND6 (13228908): NADH dehydrogenase subunit 6 [K03884; EC 7.1.1.2]
  NDUFS1 (101037033): NADH-ubiquinone oxidoreductase 75 kDa subunit, mitochondrial [K03934; EC 7.1.1.2]
  NDUFS2 (101049213): NADH dehydrogenase [ubiquinone] iron-sulfur protein 2, mitochondrial [K03935; EC 7.1.1.2]
  NDUFS3 (101031505): NADH dehydrogenase [ubiquinone] iron-sulfur protein 3, mitochondrial [K03936; EC 7.1.1.2]
  NDUFS4 (101039247): NADH dehydrogenase [ubiquinone] iron-sulfur protein 4, mitochondrial [K03937]
  NDUFS5 (101044441): NADH dehydrogenase [ubiquinone] iron-sulfur protein 5 [K03938]
  NDUFS6 (101047065): NADH dehydrogenase [ubiquinone] iron-sulfur protein 6, mitochondrial [K03939]
  NDUFS7 (101027656): NADH dehydrogenase [ubiquinone] iron-sulfur protein 7, mitochondrial isoform X1 [K03940; EC 7.1.1.2]
  NDUFS8 (101027721): NADH dehydrogenase [ubiquinone] iron-sulfur protein 8, mitochondrial [K03941; EC 7.1.1.2]
  NDUFV1 (101047545): NADH dehydrogenase [ubiquinone] flavoprotein 1, mitochondrial [K03942; EC 7.1.1.2]
  NDUFV2 (101044354): NADH dehydrogenase [ubiquinone] flavoprotein 2, mitochondrial [K03943; EC 7.1.1.2]
  NDUFV3 (101035145): NADH dehydrogenase [ubiquinone] flavoprotein 3, mitochondrial isoform X1 [K03944]
  NDUFA1 (101053450): NADH dehydrogenase [ubiquinone] 1 alpha subcomplex subunit 1 [K03945]
  NDUFA2 (101052501): NADH dehydrogenase [ubiquinone] 1 alpha subcomplex subunit 2 isoform X2 [K03946]
  NDUFA3 (101030840): NADH dehydrogenase [ubiquinone] 1 alpha subcomplex subunit 3 [K03947]
  NDUFA4 (101035938): cytochrome c oxidase subunit NDUFA4 [K03948]
  NDUFA4L2 (101031560): NADH dehydrogenase [ubiquinone] 1 alpha subcomplex subunit 4-like 2 [K03948]
  101039979: NADH dehydrogenase (ubiquinone) 1 alpha subcomplex subunit 5 [K03949]
  NDUFA5 (101027595): NADH dehydrogenase [ubiquinone] 1 alpha subcomplex subunit 5 [K03949]
  101035220: NADH dehydrogenase (ubiquinone) 1 alpha subcomplex subunit 5 [K03949]
  104653297: NADH dehydrogenase (ubiquinone) 1 alpha subcomplex subunit 5 [K03949]
  104652594: NADH dehydrogenase (ubiquinone) 1 alpha subcomplex subunit 5 [K03949]
  NDUFA6 (101051623): NADH dehydrogenase [ubiquinone] 1 alpha subcomplex subunit 6 [K03950]
  NDUFA7 (101038075): NADH dehydrogenase [ubiquinone] 1 alpha subcomplex subunit 7 [K03951]
  NDUFA8 (101035659): NADH dehydrogenase [ubiquinone] 1 alpha subcomplex subunit 8 [K03952]
  NDUFA9 (101028201): NADH dehydrogenase [ubiquinone] 1 alpha subcomplex subunit 9, mitochondrial [K03953]
  NDUFA10 (101028433): NADH dehydrogenase [ubiquinone] 1 alpha subcomplex subunit 10, mitochondrial [K03954]
  NDUFAB1 (101035902): acyl carrier protein, mitochondrial [K03955]
  101030516: NADH dehydrogenase (ubiquinone) 1 alpha/beta subcomplex 1, acyl-carrier protein [K03955]
  NDUFA11 (101047198): NADH dehydrogenase [ubiquinone] 1 alpha subcomplex subunit 11 [K03956]
  NDUFA12 (101044072): NADH dehydrogenase [ubiquinone] 1 alpha subcomplex subunit 12 [K11352]
  NDUFA13 (101047340): NADH dehydrogenase [ubiquinone] 1 alpha subcomplex subunit 13 [K11353]
  NDUFB2 (101051290): NADH dehydrogenase [ubiquinone] 1 beta subcomplex subunit 2, mitochondrial isoform X1 [K03958]
  101039525: NADH dehydrogenase (ubiquinone) 1 beta subcomplex subunit 2 [K03958]
  NDUFB3 (101029660): NADH dehydrogenase [ubiquinone] 1 beta subcomplex subunit 3 [K03959]
  NDUFB4 (101048990): NADH dehydrogenase [ubiquinone] 1 beta subcomplex subunit 4 [K03960]
  NDUFB5 (101034513): NADH dehydrogenase [ubiquinone] 1 beta subcomplex subunit 5, mitochondrial [K03961]
  NDUFB6 (101044891): NADH dehydrogenase [ubiquinone] 1 beta subcomplex subunit 6 isoform X2 [K03962]
  NDUFB7 (101033565): NADH dehydrogenase [ubiquinone] 1 beta subcomplex subunit 7 [K03963]
  NDUFB8 (104650487): NADH dehydrogenase [ubiquinone] 1 beta subcomplex subunit 8, mitochondrial isoform X1 [K03964]
  NDUFB9 (101028411): NADH dehydrogenase [ubiquinone] 1 beta subcomplex subunit 9 [K03965]
  NDUFB10 (101034007): NADH dehydrogenase [ubiquinone] 1 beta subcomplex subunit 10 [K03966]
  NDUFB11 (101039653): NADH dehydrogenase [ubiquinone] 1 beta subcomplex subunit 11, mitochondrial [K11351]
  101035051: NADH dehydrogenase (ubiquinone) 1 beta subcomplex subunit 11 [K11351]
  NDUFC2 (101051211): NADH dehydrogenase [ubiquinone] 1 subunit C2 [K03968]
  NDUFAF1 (101041764): complex I intermediate-associated protein 30, mitochondrial [K18159]
  NDUFAF2 (101047126): mimitin, mitochondrial [K18160]
  NDUFAF3 (101030355): NADH dehydrogenase [ubiquinone] 1 alpha subcomplex assembly factor 3 [K09008]
  101047967: NADH dehydrogenase [ubiquinone] 1 alpha subcomplex assembly factor 4-like [K18161]
  NDUFAF4 (101040733): NADH dehydrogenase [ubiquinone] 1 alpha subcomplex assembly factor 4 [K18161]
  NDUFAF5 (101039392): NADH dehydrogenase [ubiquinone] 1 alpha subcomplex assembly factor 5 [K18162; EC 2.1.1.-]
  NDUFAF6 (101050821): NADH dehydrogenase (ubiquinone) complex I, assembly factor 6 [K18163]
  NDUFAF7 (101051914): NADH dehydrogenase [ubiquinone] complex I, assembly factor 7 isoform X1 [K18164]
  101037821: uncharacterized protein C17orf89 homolog [K24726]
  SDHA (101049489): succinate dehydrogenase [ubiquinone] flavoprotein subunit, mitochondrial [K00234; EC 1.3.5.1]
  SDHB (101044303): succinate dehydrogenase [ubiquinone] iron-sulfur subunit, mitochondrial [K00235; EC 1.3.5.1]
  101051329: succinate dehydrogenase (ubiquinone) cytochrome b560 subunit [K00236]
  SDHC (101052834): succinate dehydrogenase cytochrome b560 subunit, mitochondrial isoform X1 [K00236]
  SDHD (101028994): succinate dehydrogenase [ubiquinone] cytochrome b small subunit, mitochondrial isoform X1 [K00237]
  101051648: ubiquinol-cytochrome c reductase iron-sulfur subunit [K00411; EC 7.1.1.8]
  CYTB (13228909): cytochrome b [K00412]
  101028265: ubiquinol-cytochrome c reductase cytochrome c1 subunit [K00413]
  101044497: cytochrome b-c1 complex subunit 1, mitochondrial [K00414]
  101027563: cytochrome b-c1 complex subunit 2, mitochondrial [K00415]
  101048570: ubiquinol-cytochrome c reductase subunit 6 [K00416]
  101033949: ubiquinol-cytochrome c reductase subunit 7 [K00417]
  101035084: ubiquinol-cytochrome c reductase subunit 8 [K00418]
  101049239: ubiquinol-cytochrome c reductase subunit 9 [K00419]
  101046568: ubiquinol-cytochrome c reductase subunit 9 [K00419]
  101029246: ubiquinol-cytochrome c reductase subunit 10 [K00420]
  COX1 (13228913): cytochrome c oxidase subunit I [K02256; EC 7.1.1.9]
  COX2 (13228914): cytochrome c oxidase subunit II [K02261]
  COX3 (13228917): cytochrome c oxidase subunit III [K02262]
  101034432: cytochrome c oxidase subunit 4 [K02263]
  101039974: cytochrome c oxidase subunit 4 [K02263]
  101040245: cytochrome c oxidase subunit 5a [K02264]
  101035543: cytochrome c oxidase subunit 5b [K02265]
  101035057: cytochrome c oxidase subunit 6a [K02266]
  104652045: cytochrome c oxidase subunit 6a [K02266]
  101046056: cytochrome c oxidase subunit 6b [K02267]
  101053685: cytochrome c oxidase subunit 6b [K02267]
  101048324: cytochrome c oxidase subunit 6b [K02267]
  104651513: cytochrome c oxidase subunit 6c [K02268]
  104653005: cytochrome c oxidase subunit 7a [K02270]
  101040014: cytochrome c oxidase subunit 7a [K02270]
  101047978: cytochrome c oxidase subunit 7a [K02270]
  101031292: cytochrome c oxidase subunit 7a [K02270]
  101052499: cytochrome c oxidase subunit 7b [K02271]
  101048999: cytochrome c oxidase subunit 7b [K02271]
  104650017: cytochrome c oxidase subunit 7c [K02272]
  101037219: cytochrome c oxidase subunit 8 [K02273]
  101045622: cytochrome c oxidase subunit 8 [K02273]
  101040253: heme o synthase [K02257; EC 2.5.1.141]
  101041549: cytochrome c oxidase assembly protein subunit 11 [K02258]
  101030790: cytochrome c oxidase assembly protein COX14 [K18181]
  101046257: heme a synthase [K02259; EC 1.17.99.9]
  101053452: cytochrome c oxidase assembly protein subunit 17 [K02260]
  101048012: mitochondrial inner membrane protein COX18 isoform X1 [K17797]
  104650203: cytochrome c oxidase assembly protein COX19 [K18183]
  101039309: cytochrome c oxidase protein 20 homolog [K18184]
  101051193: cytochrome c oxidase assembly factor 1 homolog [K18173]
  101036388: cytochrome c oxidase assembly factor 3 homolog, mitochondrial [K18175]
  101037862: cytochrome c oxidase assembly factor 4 homolog, mitochondrial isoform X2 [K18177]
  101039880: cytochrome c oxidase assembly factor 5 [K18178]
  104649867: cytochrome c oxidase assembly factor 6 homolog [K18179]
  101035940: cytochrome c oxidase assembly factor 7 [K18180]
  ATP5A1 (101039546): ATP synthase subunit alpha, mitochondrial [K02132]
  ATP5B (101030792): ATP synthase subunit beta, mitochondrial [K02133; EC 7.1.2.2]
  ATP5C1 (101032905): ATP synthase subunit gamma, mitochondrial isoform X1 [K02136]
  ATP5D (101033378): ATP synthase subunit delta, mitochondrial [K02134]
  ATP5E (101042605): ATP synthase subunit epsilon, mitochondrial [K02135]
  ATP5O (101032192): ATP synthase subunit O, mitochondrial [K02137]
  101044387: F-type H+-transporting ATPase subunit O [K02137]
  101046136: F-type H+-transporting ATPase subunit O [K02137]
  ATP6 (13228916): ATP synthase F0 subunit 6 [K02126]
  ATP5F1 (101046852): ATP synthase F(0) complex subunit B1, mitochondrial [K02127]
  ATP5G1 (101041657): ATP synthase F(0) complex subunit C1, mitochondrial [K02128]
  ATP5G2 (101034795): ATP synthase F(0) complex subunit C2, mitochondrial [K02128]
  ATP5G3 (101035317): ATP synthase F(0) complex subunit C3, mitochondrial [K02128]
  ATP5H (101043332): ATP synthase subunit d, mitochondrial [K02138]
  101029644: F-type H+-transporting ATPase subunit d [K02138]
  101029354: F-type H+-transporting ATPase subunit d [K02138]
  101039563: F-type H+-transporting ATPase subunit d [K02138]
  ATP5J2 (104652365): ATP synthase subunit f, mitochondrial [K02130]
  101031595: F-type H+-transporting ATPase subunit f [K02130]
  ATP5J (101030869): ATP synthase-coupling factor 6, mitochondrial [K02131]
  ATP8 (13228915): ATP synthase F0 subunit 8 [K02125]
  ATP5L (101028470): ATP synthase subunit g, mitochondrial [K02140]
  104653108: F-type H+-transporting ATPase subunit g [K02140]
  CPT2 (101033529): carnitine O-palmitoyltransferase 2, mitochondrial [K08766; EC 2.3.1.21]
  SLC25A29 (101028151): mitochondrial basic amino acids transporter [K15109]
  SLC25A20 (101045290): mitochondrial carnitine/acylcarnitine carrier protein [K15109]
  CPT1A (101044692): carnitine O-palmitoyltransferase 1, liver isoform [K08765; EC 2.3.1.21]
  CPT1B (101045068): carnitine O-palmitoyltransferase 1, muscle isoform isoform X1 [K19523; EC 2.3.1.21]
  CPT1C (101043828): carnitine O-palmitoyltransferase 1, brain isoform [K19524; EC 2.3.1.21]

## Compounds on the reference map, across all species
ATP; NADH; ADP; CoA; Acetyl-CoA; Acyl-CoA; H+; Glycerol; Fatty acid; Diacylglycerol; L-Carnitine; Triacylglycerol; L-Noradrenaline; 3',5'-Cyclic AMP; Nicotine; 3',5'-Cyclic GMP; Estradiol-17beta; FADH2; 1-Acylglycerol; O-Acylcarnitine; Triiodothyronine; Anandamide; 2-Arachidonoylglycerol

## Related pathways
  Citrate cycle (TCA cycle); Oxidative phosphorylation; MAPK signaling pathway; cGMP-PKG signaling pathway; cAMP signaling pathway; mTOR signaling pathway; Regulation of lipolysis in adipocytes
